Organism: Filimonas effusa. Proteins placed by automatic annotation (unreviewed entries).

Sub-pathway: chorismate from D-erythrose 4-phosphate and phosphoenolpyruvate
Step 3 of 7: 3-dehydroquinate dehydratase (EC 4.2.1.10). Genes: aroQ (ESB13_08135, A0A4Q1DBE8)
  3-dehydroquinate = 3-dehydroshikimate + H2O [RHEA:21096]
Step 5 of 7: shikimate kinase (EC 2.7.1.71). Genes: aroK (ESB13_00190, A0A4Q1D9T3)
  shikimate + ATP = 3-phosphoshikimate + ADP + H(+) [RHEA:13121]
Step 6 of 7: 3-phosphoshikimate 1-carboxyvinyltransferase (EC 2.5.1.19). Genes: aroA (ESB13_23320, A0A4Q1CYZ0)
  3-phosphoshikimate + phosphoenolpyruvate = 5-O-(1-carboxyvinyl)-3-phosphoshikimate + phosphate [RHEA:21256]
Step 7 of 7: chorismate synthase (EC 4.2.3.5). Genes: aroC (ESB13_23325, A0A4Q1D0M7)
  5-O-(1-carboxyvinyl)-3-phosphoshikimate = chorismate + phosphate [RHEA:21020]

Pathway: chorismate biosynthesis (metabolic intermediate biosynthesis) in Filimonas effusa.
